Fatty acid biosynthesis in Pseudocercospora eumusae

Class: Lipid metabolism. Proteins placed by automatic annotation (unreviewed entries).

Member: very-long-chain (3R)-3-hydroxyacyl-CoA dehydratase (EC 4.2.1.134). Genes: AC578_8530 (A0A139HW51)
  a very-long-chain (3R)-3-hydroxyacyl-CoA = a very-long-chain (2E)-enoyl-CoA + H2O [RHEA:45812]
Member: very-long-chain 3-oxoacyl-CoA reductase (EC 1.1.1.330). Genes: AC578_10290 (A0A139HR80)
  a very-long-chain (3R)-3-hydroxyacyl-CoA + NADP(+) = a very-long-chain 3-oxoacyl-CoA + NADPH + H(+) [RHEA:48680]
